A KEGG organism pathway
Organism: Manis javanica (Malayan pangolin) (Eukaryotes > Animals > Mammals > Pholidota)
The steps and any description are KEGG's general ones. This genome's genes are matched to them by orthology.

Interactions and regulation (reference wiring, genes placed by orthology)
- IFNG activates PSME1/PSME2/PSME3.
- TNF activates PSME1/PSME2/PSME3.
- TAPBP binds 108388563 [MHC1] group (108388563 [MHC1], 108390694 [MHC1], 108391347 [MHC1], 108391351 [MHC1], 108399725 [MHC1]) and TAP1/TAP2/108408874 [ABCB3].
- 108388563 [MHC1] group changes state to 108388563 [MHC1] group.
- 108388563 [MHC1] group activates 108383397 [KLRC1]/108384182 [KIR3DL].
- CD8B binds 108388563 [MHC1] group.
- LGMN activates CD74.
- CD74 changes state to CD74.
- CTSS group (CTSS, 108388261 [CTSL], 108398556 [CTSL], 108404831 [CTSL], 108404832 [CTSL]) activates CD74.
- 108384187 [MHC2] group (108384187 [MHC2], 108384189 [MHC2], 108384190 [MHC2], 108396370 [MHC2], 108396399 [MHC2], 108396410 [MHC2], 108401011 [MHC2], 108410362 [MHC2], 108410363 [MHC2]) activates CD74.
- CD4 binds 108384187 [MHC2] group.
- 108384187 [MHC2] group changes state to 108384187 [MHC2] group.

Genes
- 108383397: killer cell lectin-like receptor subfamily C1 [K06541]
- B2M (108383498): beta-2-microglobulin [K08055]
- IFI30 (108383552): gamma-interferon-inducible lysosomal thiol reductase [K08059]
- IFNG (108384008): interferon gamma [K04687]
- 108384182: killer cell immunoglobulin-like receptor 3DL [K07980]
- 108384187: boLa class II histocompatibility antigen, DQB*0101 beta chain-like [K06752]
- 108384189: HLA class II histocompatibility antigen, DQ alpha 2 chain-like [K06752]
- 108384190: LOW QUALITY PROTEIN: HLA class II histocompatibility antigen, DO beta chain [K06752]
- RFXANK (108385012): DNA-binding protein RFXANK isoform X1 [K08062]
- HSPA4 (108385455): heat shock 70 kDa protein 4 isoform X1 [K09489]
- PSME3 (108386071): proteasome activator complex subunit 3 [K06698]
- 108387399: heat shock 70 kDa protein 1B [K03283]
- TAPBPL (108387609): LOW QUALITY PROTEIN: tapasin-related protein [K28445]
- HSPA8 (108387965): heat shock cognate 71 kDa protein [K03283]
- 108388261: LOW QUALITY PROTEIN: cathepsin L1-like [K01365; EC 3.4.22.15]
- TAP2 (108388307): antigen peptide transporter 2 [K05654; EC 7.4.2.14]
- 108388563: class I histocompatibility antigen, Gogo-B*0201 alpha chain-like isoform X1 [K06751]
- 108390694: H-2 class I histocompatibility antigen, Q10 alpha chain-like isoform X1 [K06751]
- PSME1 (108390718): proteasome activator complex subunit 1 isoform X1 [K06696]
- PSME2 (108390785): proteasome activator complex subunit 2 isoform X1 [K06697]
- 108391347: MHC class I antigen [K06751]
- 108391351: patr class I histocompatibility antigen, A-126 alpha chain-like isoform X2 [K06751]
- HSPA2 (108391566): heat shock-related 70 kDa protein 2 [K26598]
- HSP90AA1 (108391996): heat shock protein HSP 90-alpha [K04079]
- NFYA (108392700): nuclear transcription factor Y subunit alpha isoform X1 [K08064]
- NFYB (108395221): nuclear transcription factor Y subunit beta isoform X1 [K08065]
- CREB1 (108396160): cyclic AMP-responsive element-binding protein 1 isoform X1 [K05870]
- TAPBP (108396164): tapasin [K08058]
- 108396370: HLA class II histocompatibility antigen, DO alpha chain [K06752]
- 108396399: HLA class II histocompatibility antigen, DM alpha chain isoform X1 [K06752]
- 108396410: HLA class II histocompatibility antigen, DM beta chain isoform X1 [K06752]
- TNF (108397877): tumor necrosis factor [K03156]
- 108397886: LOW QUALITY PROTEIN: heat shock 70 kDa protein 1-like [K03283]
- HSPA5 (108398314): endoplasmic reticulum chaperone BiP [K09490; EC 5.6.1.10]
- 108398556: cathepsin L1 isoform X1 [K01365; EC 3.4.22.15]
- CALR (108399673): calreticulin [K08057]
- 108399725: HLA class I histocompatibility antigen, alpha chain G-like [K06751]
- 108401011: HLA class II histocompatibility antigen, DO beta chain-like isoform X1 [K06752]
- CANX (108401192): calnexin [K08054]
- NFYC (108403485): nuclear transcription factor Y subunit gamma isoform X1 [K08066]
- CD4 (108403555): T-cell surface glycoprotein CD4 isoform X1 [K06454]
- PDIA3 (108403898): protein disulfide-isomerase A3 [K08056; EC 5.3.4.1]
- CTSS (108404026): cathepsin S isoform X2 [K01368; EC 3.4.22.27]
- CD8B (108404569): T-cell surface glycoprotein CD8 beta chain isoform X1 [K06459]
- 108404831: cathepsin L1-like [K01365; EC 3.4.22.15]
- 108404832: cathepsin L1-like isoform X2 [K01365; EC 3.4.22.15]
- TAP1 (108405341): antigen peptide transporter 1 [K05653; EC 7.4.2.14]
- CD74 (108406148): HLA class II histocompatibility antigen gamma chain isoform X1 [K06505]
- RFX5 (108406308): DNA-binding protein RFX5 isoform X1 [K08061]
- HSP90AB1 (108407139): heat shock protein HSP 90-beta [K04079]
- 108408874: antigen peptide transporter 2-like [K05654; EC 7.4.2.14]
- LGMN (108409091): legumain [K01369; EC 3.4.22.34]
- 108410362: DLA class II histocompatibility antigen, DR-1 beta chain-like [K06752]
- 108410363: HLA class II histocompatibility antigen, DR alpha chain [K06752]
- 118969951: heat shock 70 kDa protein 1B-like [K03283]
- 140846662: heat shock 70 kDa protein 1B [K03283]

The pathway described above: Antigen processing and presentation - Manis javanica (Malayan pangolin)
KEGG pathway mjv04612
Class: Organismal Systems > Immune system

Related pathways
- Proteasome; Natural killer cell mediated cytotoxicity; T cell receptor signaling pathway
